# Protein translocation > nucleus > nucleocytoplasmic transport > cargo receptor activities > export karyopherin (XPO3/XPOT)

Organism: Oryza alta
Source: MapMan bin assignment (PLAZA 5.0)

Genes assigned to this bin (3):
- GWHGAZTO045001
- GWHGAZTO045002
- GWHGAZTO092521

Identifier: 23.5.1.2.11
Parent bin: Protein translocation > nucleus > nucleocytoplasmic transport > cargo receptor activities
